# Predicted complex DGCR6-SDK2-TAFA5-XKR4
Organism: Homo sapiens
Complex Portal accession: CPX-18901

Components:
- DGCR6 (Protein DGCR6, UniProt Q14129)
- SDK2 (Protein sidekick-2, UniProt Q58EX2)
- XKR4 (XK-related protein 4, UniProt Q5GH76)
- TAFA5 (Chemokine-like protein TAFA-5, UniProt Q7Z5A7)

hu.MAP: huMAP3_12286.1
Evidence: machine learning method evidence used in automatic assertion (ECO:0008004)